A KEGG organism pathway
Organism: Flavobacterium soyae (Prokaryotes > Bacteria > Bacteroidota > Flavobacterium)
Derived from the reference map by orthology, which does not show that the pathway is active here.
Only part of this genome's gene assignments is listed here.

[Reactions]
Glycerone phosphate => D-Glyceraldehyde 3-phosphate. D-Glyceraldehyde 3-phosphate <=> Glycerone phosphate (R01015, EC 5.3.1.1). Catalysed by triosephosphate isomerase (TIM): tpiA (AABD74_13515).

The pathway described above: Inositol phosphate metabolism - Flavobacterium soyae
KEGG pathway fsf00562
Class: Metabolism > Carbohydrate metabolism
